# Nucleotide metabolism > purines > ribonucleotide (RN) anabolism > formylglycinamidine RN synthase

Organism: Setaria viridis
Source: MapMan bin assignment (PLAZA 5.0)

Genes assigned to this bin (3):
- LOC117837057 (probable phosphoribosylformylglycinamidine synthase, chloroplastic/mitochondrial)
- LOC117836438 (probable phosphoribosylformylglycinamidine synthase, chloroplastic/mitochondrial)
- Sevir.5G139966

Identifier: 6.1.1.4
Parent bin: Nucleotide metabolism > purines > ribonucleotide (RN) anabolism
